Organism: Motiliproteus coralliicola. Proteins placed by automatic annotation (unreviewed entries).

Sub-pathway: isocitrate from oxaloacetate
Step 1 of 2: citrate synthase (unknown stereospecificity) (EC 2.3.3.16); citrate (Si)-synthase (EC 2.3.3.1). Genes: gltA (DV711_02630, A0A369WTN4)
  oxaloacetate + acetyl-CoA + H2O = citrate + CoA + H(+) [RHEA:16845]
Step 1 of 2: citrate synthase (unknown stereospecificity) (EC 2.3.3.16); citrate (Si)-synthase (EC 2.3.3.1); 2-methylcitrate synthase (EC 2.3.3.5). Genes: DV711_04055 (A0A369WW46)
  oxaloacetate + acetyl-CoA + H2O = citrate + CoA + H(+) [RHEA:16845]
  propanoyl-CoA + oxaloacetate + H2O = (2S,3S)-2-methylcitrate + CoA + H(+) [RHEA:23780]
Step 2 of 2: aconitate hydratase (EC 4.2.1.3). Genes: acnA (DV711_10210, A0A369WMK5)
  citrate = D-threo-isocitrate [RHEA:10336]
Step 2 of 2: aconitate hydratase (EC 4.2.1.3); 2-methylisocitrate dehydratase (EC 4.2.1.99). Genes: acnB (DV711_02260, A0A369WW13)
  citrate = D-threo-isocitrate [RHEA:10336]
  (2S,3R)-3-hydroxybutane-1,2,3-tricarboxylate = 2-methyl-cis-aconitate + H2O [RHEA:17941]

Sub-pathway: succinate from succinyl-CoA (ligase route)
Step 1 of 1: succinate--CoA ligase (ADP-forming) (EC 6.2.1.5); succinate--CoA ligase (GDP-forming) (EC 6.2.1.4). Genes: sucC (DV711_02670, A0A369WR05), sucD (DV711_02675, A0A369WSH2)
  succinate + ATP + CoA = succinyl-CoA + ADP + phosphate [RHEA:17661]
  GTP + succinate + CoA = succinyl-CoA + GDP + phosphate [RHEA:22120]

Sub-pathway: fumarate from succinate (eukaryal route)
Step 1 of 1: succinate dehydrogenase (EC 1.3.5.1). Genes: DV711_02645 (A0A369WYD3)
  a quinone + succinate = fumarate + a quinol [RHEA:40523]

Sub-pathway: (S)-malate from fumarate
Step 1 of 1: fumarate hydratase (EC 4.2.1.2). Genes: fumC (DV711_03315, A0A369WST1)
  (S)-malate = fumarate + H2O [RHEA:12460]

Not placed at a step:
Other members. Genes: DV711_14275 (A0A369WBU5), sdhD (DV711_02640, A0A369WXR1)

Pathway: tricarboxylic acid cycle (carbohydrate metabolism) in Motiliproteus coralliicola.
